DNA replication in Pseudoduganella namucuonensis

Class: Genetic information processing. Proteins placed by automatic annotation (unreviewed entries).

Member: ribonucleoside-diphosphate reductase (EC 1.17.4.1). Genes: SAMN05216552_103030 (A0A1I7LIN5), SAMN05216552_103031 (A0A1I7LIN7)
  a 2'-deoxyribonucleoside 5'-diphosphate + [thioredoxin]-disulfide + H2O = a ribonucleoside 5'-diphosphate + [thioredoxin]-dithiol [RHEA:23252]
